Organism: Sphingobium amiense. Proteins placed by automatic annotation (unreviewed entries).

Sub-pathway: menaquinol from 1,4-dihydroxy-2-naphthoate
Step 2 of 2: demethylmenaquinone methyltransferase (EC 2.1.1.163); 2-methoxy-6-polyprenyl-1,4-benzoquinol methylase (EC 2.1.1.201). Genes: ubiE (SAMIE_1036130, A0A494WGE9)
  a 2-demethylmenaquinol + S-adenosyl-L-methionine = a menaquinol + S-adenosyl-L-homocysteine + H(+) [RHEA:42640]
  a 2-methoxy-6-(all-trans-polyprenyl)benzene-1,4-diol + S-adenosyl-L-methionine = a 5-methoxy-2-methyl-3-(all-trans-polyprenyl)benzene-1,4-diol + S-adenosyl-L-homocysteine + H(+) [RHEA:28286]

Pathway: menaquinone biosynthesis (quinol/quinone metabolism) in Sphingobium amiense.
